Organism: Maribacter algicola. Proteins placed by automatic annotation (unreviewed entries).

Sub-pathway: FAD from FMN
Step 1 of 1: FAD synthase (EC 2.7.7.2); riboflavin kinase (EC 2.7.1.26). Genes: DZC72_03415 (A0A426RPA6)
  FMN + ATP + H(+) = FAD + diphosphate [RHEA:17237]
  riboflavin + ATP = FMN + ADP + H(+) [RHEA:14357]

Pathway: FAD biosynthesis (cofactor biosynthesis) in Maribacter algicola.
